# Degradation of flavonoids - Hymenobacter qilianensis
KEGG pathway hqi00946
Organism: Hymenobacter qilianensis (Prokaryotes > Bacteria > Bacteroidota > Hymenobacter)
The steps and any description are KEGG's general ones. This genome's genes are matched to them by orthology.
Class: Metabolism > Biosynthesis of other secondary metabolites

Flavonoids are polyphenolic compounds with the C6-C3-C6 skeleton structure. Natural flavonoids, including their O-glycoside and C-glycoside forms, are synthesized as plant secondary metabolites and thus ubiquitously found in foods of plant origin. Because of the potential health benefits of dietary flavonoids, there has been much interest in characterizing the involvement of gut microbiome and identifying key metabolites and their interactions. For example, equol metabolized from soy products is known to have estrogenic activity.

Reactions
- Daidzin => Daidzein. Daidzin + H2O <=> Daidzein + beta-D-Glucose (R13051, EC 3.2.1.21). Catalysed by beta-glucosidase: H9L05_13010, H9L05_20760.
- Genistin => Genistein. Genistin + H2O <=> Genistein + beta-D-Glucose (R13052, EC 3.2.1.21). Catalysed by beta-glucosidase: H9L05_13010, H9L05_20760.
- Isoquercitrin => Quercetin. Isoquercitrin + H2O <=> Quercetin + beta-D-Glucose (R13065, EC 3.2.1.21). Catalysed by beta-glucosidase: H9L05_13010, H9L05_20760.
- Naringenin 7-O-beta-D-glucoside => Naringenin. Naringenin 7-O-beta-D-glucoside + H2O <=> Naringenin + beta-D-Glucose (R13081, EC 3.2.1.21). Catalysed by beta-glucosidase: H9L05_13010, H9L05_20760.
